Clusters of the STRING functional association network
Organism: Enterococcus faecium

Two-component regulatory system, and His Kinase A (phosphoacceptor) domain: AOM14785.1, AOM14786.1, arlR_2, arlS, CiaR, vicK, phoR_5, hssR_2, macB_5, AOM16757.1, walK, srrA_2, AOM17404.1, AOM17405.1, vicR, walK-2, AOM17408.1, yycI, yycJ
Two-component regulatory system, and Peptidase M50: AOM14785.1, AOM14786.1, arlR_2, arlS, CiaR, vicK, phoR_5, hssR_2, macB_5, AOM16757.1, walK, srrA_2
Two-component regulatory system: AOM14785.1, AOM14786.1, arlR_2, arlS, walK, srrA_2
Mixed, incl. PAS domain, and tRNA 3-trailer cleavage: vicR, walK-2, AOM17408.1, yycI, yycJ
Mixed, incl. PAS domain, and Alkylbase DNA N-glycosylase activity: phoR_2, phoP_3, AOM15317.1, AOM15318.1, tag_1, yyaP_2
Mixed, incl. ABC-2 family transporter protein, and DNA mismatch repair MutS family: AOM17137.1, AOM17139.1, AOM17140.1, AOM17141.1, AOM17142.1
Mixed, incl. FtsX-like permease family, and MacB, ATP-binding domain: AOM14906.1, AOM14907.1, AOM14908.1, AOM14909.1, AOM14910.1, VncR, hssS, AOM15264.1, AOM16326.1, macB_2, graS, AOM16512.1, AOM16593.1, AOM16594.1, AOM16595.1, lolD_1, AOM17525.1
Molecular transducer activity, and FtsX-like permease family: AOM14908.1, AOM14909.1, AOM14910.1, VncR, hssS
Mixed, incl. ABC transporter permease protein, BceB-type, and DUF218 domain: AOM15264.1, AOM16326.1, macB_2, graS, AOM16512.1, AOM16593.1, AOM16594.1, AOM16595.1
Mixed, incl. Type 1 protein exporter, and ABC-2 family transporter protein: yuaF, yuaG, sugE, AOM16406.1, AOM16407.1, AOM16585.1, lolD_4, yadG_1, yadH, AOM17257.1, msbA, AOM17259.1, AOM17366.1, desK, sagG_3, AOM17369.1, AOM17370.1, acpH, AOM17444.1, AOM17445.1, lmrA, yheH, AOM17454.1, thiQ, AOM17508.1, yheI_2
Type 1 protein exporter, and Flavodoxin-like fold: AOM17257.1, msbA, AOM17259.1, acpH, AOM17444.1, AOM17445.1, lmrA, yheH, AOM17508.1, yheI_2
Flavodoxin-like fold, and Type 1 protein exporter: acpH, AOM17444.1, AOM17445.1, lmrA, yheH
Type 1 protein exporter: AOM17257.1, msbA, AOM17259.1, AOM17508.1, yheI_2
Mixed, incl. ABC-2 family transporter protein, and Histidine kinase: sugE, AOM16406.1, AOM16407.1, yadG_1, yadH, AOM17366.1, desK, sagG_3, AOM17369.1, AOM17370.1
ABC-2 family transporter protein, and Histidine kinase: AOM17366.1, desK, sagG_3, AOM17369.1, AOM17370.1
Mixed, incl. ABC-2 transporter, and ABC-2 family transporter protein: sugE, AOM16406.1, AOM16407.1, yadG_1, yadH
Mixed, incl. Phosphate ion transport, and YibE/F-like: ntpJ, ftsE, ftsX, pstS_3, pstC_2, pstA_2, pstB2, pstB1_2, phoU, AOM15178.1, AOM15179.1, smc_3, PspC, AOM15182.1, hprK, lgt_1, AOM15187.1, AOM15188.1, pstS, mltG, greA, AOM15426.1, vraS, vraR_2, ktrA, AOM15430.1, AOM15450.1, AOM15561.1, lepA, AOM15989.1, AOM15990.1, AOM15991.1, AOM15992.1, hemN, AOM16096.1, AcrR2, AOM16155.1, AOM16156.1, yecD_3, AOM16506.1, XpaC, TelA
Mixed, incl. Potassium ion transport, and Elongation factor: ntpJ, mltG, greA, AOM15426.1, vraS, vraR_2, ktrA, AOM15430.1, AOM15561.1, lepA, AOM15989.1, AOM15990.1, AOM15991.1, AOM15992.1, hemN, AOM16096.1, yecD_3, AOM16506.1, XpaC, TelA
Mixed, incl. tRNA (guanine) methyltransferase activity, and K homology domain superfamily, prokaryotic type: AOM15324.1, AOM15325.1, rimM, trmD_2, rplS
Mixed, incl. Potassium ion transport, and Histidine kinase: ntpJ, mltG, greA, AOM15426.1, vraS, vraR_2, ktrA, AOM15430.1, AOM15561.1, yecD_3, AOM16506.1, XpaC, TelA
Mixed, incl. Histidine kinase, and Helix_turn_helix, Lux Regulon: mltG, greA, AOM15426.1, vraS, vraR_2, AOM15430.1
Mixed, incl. Methyltransferase domain 25, and Nitrogen utilization: AOM15561.1, yecD_3, AOM16506.1, XpaC, TelA
Mixed, incl. Suppression of autophagy, and Nucleoside 2-deoxyribosyltransferase: lepA, AOM15989.1, AOM15990.1, AOM15991.1, hemN
Mixed, incl. Phosphate ion transport, and YibE/F-like: ftsE, ftsX, pstS_3, pstC_2, pstA_2, pstB2, pstB1_2, phoU, AOM15178.1, AOM15179.1, smc_3, PspC, AOM15182.1, hprK, lgt_1, AOM15187.1, AOM15188.1, pstS
Phosphate ion transport, and YibE/F-like: ftsE, ftsX, pstS_3, pstC_2, pstA_2, pstB2, pstB1_2, phoU, AOM15178.1, AOM15179.1, pstS
Inorganic phosphate transmembrane transporter activity: pstS_3, pstC_2, pstA_2, pstB2, pstB1_2
Mixed, incl. Putative adhesin, and HPr(Ser) kinase/phosphorylase-like, N-terminal domain superfamily: smc_3, PspC, AOM15182.1, hprK, lgt_1
Mixed, incl. Signal, and LytTR DNA-binding domain: agrA_1, ecsA_1, AOM15071.1, AOM15084.1, AOM15085.1, fms6, AOM15087.1, AOM15088.1, nox_2, AOM15090.1, lolD_2, icaR, YoaB, AOM15567.1, yxeA, AOM15857.1, lolD_3, AOM15859.1, AOM15885.1, AOM15886.1, AOM15887.1, AOM15888.1, AOM16362.1, AOM16465.1, AOM16466.1, AOM16467.1, AOM17616.1, dukA, AOM16578.1, AgrB, AgrC, agrA_2, fms3, AOM16637.1, AOM16638.1, moeZ, frmR_1, AOM16643.1, AOM16873.1, AOM16874.1, AOM17636.1, AOM17040.1, AOM17149.1, AOM17438.1
Mostly uncharacterized, incl. LytTR DNA-binding domain, and WxL domain surface cell wall-binding: agrA_1, ecsA_1, AOM15071.1, AOM15084.1, AOM15085.1, fms6, AOM15087.1, AOM15088.1, nox_2, AOM15090.1, lolD_2, icaR, YoaB, AOM15567.1, yxeA, AOM15857.1, lolD_3, AOM15859.1, AOM15885.1, AOM15886.1, AOM15887.1, AOM15888.1, AOM16362.1, AOM16465.1, AOM16466.1, AOM16467.1, AOM17616.1, dukA, AOM16578.1, AgrB, AgrC, agrA_2, AOM16873.1, AOM16874.1, AOM17636.1, AOM17040.1, AOM17149.1, AOM17438.1
Mostly uncharacterized, incl. LytTR DNA-binding domain, and Extracellular matrix structural constituent: agrA_1, ecsA_1, AOM15071.1, YoaB, AOM15567.1, yxeA, AOM15885.1, AOM15886.1, AOM15887.1, AOM15888.1, AOM16362.1, AOM16465.1, AOM16466.1, AOM16467.1, AOM17616.1, dukA, AOM16578.1, AgrB, AgrC, agrA_2, AOM16873.1, AOM16874.1, AOM17636.1, AOM17040.1, AOM17149.1, AOM17438.1
Mixed, incl. Extracellular matrix structural constituent, and YxeA-like superfamily: agrA_1, ecsA_1, AOM15071.1, YoaB, AOM15567.1, yxeA, AOM15885.1, AOM15886.1, AOM15887.1, AOM15888.1, AOM16362.1, AOM16466.1, AOM16467.1, AOM17616.1, AOM16873.1, AOM16874.1, AOM17636.1, AOM17040.1, AOM17149.1, AOM17438.1
Mixed, incl. Extracellular matrix structural constituent, and YxeA-like superfamily: YoaB, AOM15567.1, yxeA, AOM15885.1, AOM15886.1, AOM15887.1, AOM15888.1, AOM16466.1, AOM16467.1, AOM17616.1, AOM16873.1, AOM16874.1, AOM17636.1, AOM17040.1, AOM17438.1
Extracellular matrix structural constituent, and WxL domain surface cell wall-binding: AOM16466.1, AOM16467.1, AOM17616.1, AOM16873.1, AOM16874.1, AOM17636.1
Mixed, incl. YxeA-like superfamily, and Peptidoglycan-anchor: yxeA, AOM15885.1, AOM15886.1, AOM15887.1, AOM17040.1
Mixed, incl. Translational initiation, and Transcription antitermination: infB, AOM16108.1, ylxR, nusA, rimP
Mixed, incl. Chromatin remodeling, and LytTR DNA-binding domain: agrA_1, ecsA_1, AOM15071.1, AOM16362.1, AOM17149.1
Mixed, incl. LytTr DNA-binding domain, and Quorum sensing: AOM16465.1, dukA, AOM16578.1, AgrB, AgrC, agrA_2
Mixed, incl. ABC transporter, lipoprotein release, LolD-like, and ABC3 transporter permease protein domain: AOM15084.1, AOM15085.1, fms6, AOM15087.1, AOM15088.1, nox_2, AOM15090.1, lolD_2, icaR, AOM15857.1, lolD_3, AOM15859.1
Mixed, incl. WxL domain, and Bacterial protein of unknown function (DUF916): AOM15084.1, AOM15085.1, fms6, AOM15087.1, AOM15088.1, nox_2
Mixed, incl. Cell aggregation, and Peptidoglycan-anchor: fms3, AOM16637.1, AOM16638.1, moeZ, frmR_1, AOM16643.1
